L-valine biosynthesis in Exserohilum turcica Et28A

Class: Amino-acid biosynthesis. Proteins placed by automatic annotation (unreviewed entries).

Sub-pathway: L-valine from pyruvate
Step 1 of 4: acetolactate synthase (EC 2.2.1.6). Genes: SETTUDRAFT_164963 (R0IAP6)
  2 pyruvate + H(+) = (2S)-2-acetolactate + CO2 [RHEA:25249]
Step 2 of 4: ketol-acid reductoisomerase (NADP(+)) (EC 1.1.1.86); ketol-acid reductoisomerase [NAD(P)(+)] (EC 1.1.1.383). Genes: SETTUDRAFT_162368 (R0J4X3)
  (2R)-2,3-dihydroxy-3-methylbutanoate + NADP(+) = (2S)-2-acetolactate + NADPH + H(+) [RHEA:22068]
  (2R,3R)-2,3-dihydroxy-3-methylpentanoate + NADP(+) = (S)-2-ethyl-2-hydroxy-3-oxobutanoate + NADPH + H(+) [RHEA:13493]
Step 3 of 4: dihydroxy-acid dehydratase (EC 4.2.1.9). Genes: SETTUDRAFT_134820 (R0KER8)
  (2R)-2,3-dihydroxy-3-methylbutanoate = 3-methyl-2-oxobutanoate + H2O [RHEA:24809]
  (2R,3R)-2,3-dihydroxy-3-methylpentanoate = (S)-3-methyl-2-oxopentanoate + H2O [RHEA:27694]
Step 3 of 4: dihydroxy-acid dehydratase (EC 4.2.1.9). Genes: SETTUDRAFT_43080 (R0JPX0)
  (2R,3R)-2,3-dihydroxy-3-methylpentanoate = (S)-3-methyl-2-oxopentanoate + H2O [RHEA:27694]
  (2R)-2,3-dihydroxy-3-methylbutanoate = 3-methyl-2-oxobutanoate + H2O [RHEA:24809]

Not placed at a step:
Other members. Genes: SETTUDRAFT_166515 (R0JY72)
